Polypeptide chain elongation in Psychrobacter immobilis

Class: Protein biosynthesis. Proteins placed by automatic annotation (unreviewed entries).

Other members. Genes: efp (C8D84_101343, A0A2V2A696)
